Tetrahydrofolate interconversion in Anoxybacillus mongoliensis

Class: One-carbon metabolism. Proteins placed by automatic annotation (unreviewed entries).

Member: glycine hydroxymethyltransferase (EC 2.1.2.1). Genes: glyA (HNR43_001416, A0A7W8JE73)
  (6R)-5,10-methylene-5,6,7,8-tetrahydrofolate + glycine + H2O = (6S)-5,6,7,8-tetrahydrofolate + L-serine [RHEA:15481]
Member: methenyltetrahydrofolate cyclohydrolase (EC 3.5.4.9); methylenetetrahydrofolate dehydrogenase (NADP(+)) (EC 1.5.1.5). Genes: folD (HNR43_002363, A0A7W8JIM5)
  (6R)-5,10-methenyltetrahydrofolate + H2O = (6R)-10-formyltetrahydrofolate + H(+) [RHEA:23700]
  (6R)-5,10-methylene-5,6,7,8-tetrahydrofolate + NADP(+) = (6R)-5,10-methenyltetrahydrofolate + NADPH [RHEA:22812]
Other members. Genes: HNR43_000256 (A0A7W8N5T4)
